UDP-N-acetyl-alpha-D-glucosamine biosynthesis in Dictyostelium purpureum

Class: Nucleotide-sugar biosynthesis. Proteins placed by automatic annotation (unreviewed entries).

Sub-pathway: N-acetyl-alpha-D-glucosamine 1-phosphate from alpha-D-glucosamine 6-phosphate (route I)
Step 1 of 2: glucosamine-phosphate N-acetyltransferase (EC 2.3.1.4). Genes: DICPUDRAFT_76233 (F0ZD02)
  D-glucosamine 6-phosphate + acetyl-CoA = N-acetyl-D-glucosamine 6-phosphate + CoA + H(+) [RHEA:10292]

Not placed at a step:
Other members. Genes: DICPUDRAFT_39689 (F0ZWS1)
